Glutathione biosynthesis in Enterococcus cecorum DSM 20682 = ATCC 43198

Class: Sulfur metabolism. Proteins placed by automatic annotation (unreviewed entries).

Sub-pathway: glutathione from L-cysteine and L-glutamate
Step 1 of 2: glutamate--cysteine ligase (EC 6.3.2.2); glutathione synthase (EC 6.3.2.3). Genes: gshAB (OMO_02002, S1RNE7)
  L-cysteine + L-glutamate + ATP = gamma-L-glutamyl-L-cysteine + ADP + phosphate + H(+) [RHEA:13285]
  gamma-L-glutamyl-L-cysteine + glycine + ATP = glutathione + ADP + phosphate + H(+) [RHEA:13557]
